Glutathione metabolism - Alloalcanivorax xenomutans
KEGG pathway axe00480
Organism: Alloalcanivorax xenomutans (Prokaryotes > Bacteria > other Gammaproteobacteria > Alloalcanivorax)
Derived from the reference map by orthology, which does not show that the pathway is active here.
Class: Metabolism > Metabolism of other amino acids

Glutathione biosynthesis, glutamate => glutathione (module M00118, complete in this genome)
1) L-Glutamate => gamma-L-Glutamyl-L-cysteine. ATP + L-Glutamate + L-Cysteine <=> ADP + Orthophosphate + gamma-L-Glutamyl-L-cysteine (R00894, EC 6.3.2.2). Catalysed by glutamate---cysteine ligase: P40_02320.
2) gamma-L-Glutamyl-L-cysteine => Glutathione. ATP + gamma-L-Glutamyl-L-cysteine + Glycine <=> ADP + Orthophosphate + Glutathione (R00497, EC 6.3.2.3). Catalysed by glutathione synthase: P40_00355.

Further reactions
* NADPH + Glutathione disulfide => NADP+ + Glutathione. 2 Glutathione + NADP+ <=> Glutathione disulfide + NADPH + H+ (R00115, EC 1.8.1.7). Catalysed by glutathione reductase (NADPH): P40_11280.
* Glutathione => Glutathione disulfide. Hydrogen peroxide + 2 Glutathione <=> Glutathione disulfide + 2 H2O (R00274, EC 1.11.1.9). Catalysed by glutathione peroxidase: P40_20800.
* Glutathione => Cys-Gly + L-Glutamate. Glutathione + H2O <=> Cys-Gly + L-Glutamate (R00494, EC 3.4.19.13). Catalysed by gamma-glutamyltranspeptidase / glutathione hydrolase: P40_00170.
* Cys-Gly => Glycine + L-Cysteine. Cys-Gly + H2O <=> L-Cysteine + Glycine (R00899, EC 3.4.11.1, 3.4.11.2). Catalysed by leucyl aminopeptidase: P40_17710; aminopeptidase N: pepN (P40_08610).
* Glutathione + L-Amino acid => (5-L-Glutamyl)-L-amino acid + Cys-Gly. Glutathione + L-Amino acid <=> Cys-Gly + (5-L-Glutamyl)-L-amino acid (R01262, EC 2.3.2.2). Catalysed by gamma-glutamyltranspeptidase / glutathione hydrolase: P40_00170.
* RX + Glutathione => R-S-Glutathione. RX + Glutathione <=> Halide + R-S-Glutathione (R03522, EC 2.5.1.18). Catalysed by glutathione S-transferase: P40_01565, P40_01650, P40_02380, P40_03270, P40_03855, P40_05040, P40_06145, P40_06240, P40_07385, P40_11760, P40_12350, P40_17095, P40_17980, P40_21040, P40_21455.
* R-S-Glutathione => R-S-Cysteinylglycine + L-Glutamate. R-S-Glutathione + H2O <=> R-S-Cysteinylglycine + L-Glutamate (R03916, EC 2.3.2.2). Catalysed by gamma-glutamyltranspeptidase / glutathione hydrolase: P40_00170.
* R-S-Cysteinylglycine => S-Substituted L-cysteine + Glycine. R-S-Cysteinylglycine + H2O <=> S-Substituted L-cysteine + Glycine (R04951, EC 3.4.11.1, 3.4.11.2). Catalysed by leucyl aminopeptidase: P40_17710; aminopeptidase N: pepN.
* Glutathione <=> Cys-Gly + 5-Oxoproline (R11861, EC 4.3.2.7). Catalysed by glutathione-specific gamma-glutamylcyclotransferase: P40_03410.
* Glutathione => Glutathione disulfide. 2 Glutathione + ROOH <=> Glutathione disulfide + H2O + ROH (R12578, EC 1.11.1.27). Catalysed by glutathione-dependent peroxiredoxin: P40_20760; glutaredoxin/glutathione-dependent peroxiredoxin: P40_21050.
* NADP+ => NADPH. Isocitrate + NADP+ <=> 2-Oxoglutarate + CO2 + NADPH + H+ (R00267, EC 1.1.1.42). Catalysed by isocitrate dehydrogenase: P40_09425.
* Putrescine => Spermidine. S-Adenosylmethioninamine + Putrescine <=> 5'-Methylthioadenosine + Spermidine (R01920, EC 2.5.1.16). Catalysed by spermidine synthase: P40_20300.
* Cadaverine => Aminopropylcadaverine. S-Adenosylmethioninamine + Cadaverine <=> 5'-Methylthioadenosine + Aminopropylcadaverine (R08359, EC 2.5.1.16). Catalysed by spermidine synthase: P40_20300.

Modules complete in this genome
* Glutathione biosynthesis, glutamate => glutathione (M00118)
